Glycerophospholipid metabolism in Algoriphagus hitonicola

Class: Membrane lipid metabolism. Proteins placed by automatic annotation (unreviewed entries).

Member: glycerol-3-phosphate dehydrogenase [NAD(P)(+)] (EC 1.1.1.94); glycerol-3-phosphate dehydrogenase (NAD(+)) (EC 1.1.1.8). Genes: gpsA (SAMN04487988_108109, A0A1I2USH1)
  sn-glycerol 3-phosphate + NAD(+) = dihydroxyacetone phosphate + NADH + H(+) [RHEA:11092]
  sn-glycerol 3-phosphate + NADP(+) = dihydroxyacetone phosphate + NADPH + H(+) [RHEA:11096]
